EMBL GEMs Pseudovibrio hongkongensis UST20140214 015B: Cell Envelope Biosynthesis
Organism: Pseudovibrio hongkongensis UST20140214 015B
107 reactions and 37 genes.
The model file names no subsystems; reactions are grouped by the subsystem or pathway that their identifiers have in BiGG, VMH, KEGG or MetaCyc, so a group may be only a fragment of its pathway.

1. 3-oxoacyl-[acyl-carrier-protein] reductase (n-C4:0) (3OAR40), EC 1.1.1.100
   Acetoacetyl-ACP + H+ + Nicotinamide adenine dinucleotide phosphate - reduced ⇌ (3R)-3-Hydroxyacyl-[acyl-carrier protein] + Nicotinamide adenine dinucleotide phosphate  (cytosol)
   Genes: WP_068310686.1 or WP_068311708.1 or WP_068312378.1 or WP_068314540.1 or WP_068318268.1

2. 3-hydroxyacyl-[acyl-carrier-protein] dehydratase (n-C4:0) (3HAD40), EC 4.2.1.58
   (3R)-3-Hydroxyacyl-[acyl-carrier protein] → But-2-enoyl-[acyl-carrier protein] + H2O  (cytosol)
   Genes: WP_068310895.1 or WP_068316362.1

3. Enoyl-[acyl-carrier-protein] reductase (NADH) (n-C4:0) (EAR40x), EC 2.3.1.-
   But-2-enoyl-[acyl-carrier protein] + H+ + Nicotinamide adenine dinucleotide - reduced → Butyryl-ACP (n-C4:0ACP) + Nicotinamide adenine dinucleotide  (cytosol)
   Genes: WP_068310889.1

4. 3-oxoacyl-[acyl-carrier-protein] synthase (n-C6:0) (3OAS60), EC 2.3.1.86
   Butyryl-ACP (n-C4:0ACP) + H+ + Malonyl-[acyl-carrier protein] → 3-Oxohexanoyl-[acyl-carrier protein] + Acyl carrier protein + CO2  (cytosol)
   Genes: WP_068310892.1 or WP_068312373.1 or WP_068314478.1 or WP_068316019.1

5. 3-oxoacyl-[acyl-carrier-protein] reductase (n-C6:0) (3OAR60), EC 2.3.1.86
   3-Oxohexanoyl-[acyl-carrier protein] + H+ + Nicotinamide adenine dinucleotide phosphate - reduced ⇌ (R)-3-Hydroxyhexanoyl-[acyl-carrier protein] + Nicotinamide adenine dinucleotide phosphate  (cytosol)
   Genes: WP_068310686.1 or WP_068311708.1 or WP_068312378.1 or WP_068314540.1 or WP_068318268.1

6. 3-hydroxyacyl-[acyl-carrier-protein] dehydratase (n-C6:0) (3HAD60), EC 4.2.1.59
   (R)-3-Hydroxyhexanoyl-[acyl-carrier protein] → H2O + Trans-Hex-2-enoyl-[acyl-carrier protein]  (cytosol)
   Genes: WP_068310895.1 or WP_068316362.1

7. Enoyl-[acyl-carrier-protein] reductase (NADH) (n-C6:0) (EAR60x), EC 2.3.1.-
   H+ + Nicotinamide adenine dinucleotide - reduced + Trans-Hex-2-enoyl-[acyl-carrier protein] → Hexanoyl-ACP (n-C6:0ACP) + Nicotinamide adenine dinucleotide  (cytosol)
   Genes: WP_068310889.1

8. 3-oxoacyl-[acyl-carrier-protein] synthase (n-C8:0) (3OAS80), EC 2.3.1.86
   H+ + Hexanoyl-ACP (n-C6:0ACP) + Malonyl-[acyl-carrier protein] → 3-Oxooctanoyl-[acyl-carrier protein] + Acyl carrier protein + CO2  (cytosol)
   Genes: WP_068310892.1 or WP_068312373.1 or WP_068314478.1 or WP_068316019.1

9. 3-oxoacyl-[acyl-carrier-protein] reductase (n-C8:0) (3OAR80), EC 2.3.1.86
   3-Oxooctanoyl-[acyl-carrier protein] + H+ + Nicotinamide adenine dinucleotide phosphate - reduced ⇌ (R)-3-Hydroxyoctanoyl-[acyl-carrier protein] + Nicotinamide adenine dinucleotide phosphate  (cytosol)
   Genes: WP_068310686.1 or WP_068311708.1 or WP_068312378.1 or WP_068314540.1 or WP_068318268.1

10. 3-hydroxyacyl-[acyl-carrier-protein] dehydratase (n-C8:0) (3HAD80), EC 4.2.1.59
   (R)-3-Hydroxyoctanoyl-[acyl-carrier protein] → H2O + Trans-Oct-2-enoyl-[acyl-carrier protein]  (cytosol)
   Genes: WP_068310895.1 or WP_068316362.1

11. Enoyl-[acyl-carrier-protein] reductase (NADH) (n-C8:0) (EAR80x), EC 2.3.1.-
   H+ + Nicotinamide adenine dinucleotide - reduced + Trans-Oct-2-enoyl-[acyl-carrier protein] → Nicotinamide adenine dinucleotide + Octanoyl-ACP (n-C8:0ACP)  (cytosol)
   Genes: WP_068310889.1

12. 3-oxoacyl-[acyl-carrier-protein] synthase (n-C10:0) (3OAS100), EC 2.3.1.86
   H+ + Malonyl-[acyl-carrier protein] + Octanoyl-ACP (n-C8:0ACP) → 3-Oxodecanoyl-[acyl-carrier protein] + Acyl carrier protein + CO2  (cytosol)
   Genes: WP_068310892.1 or WP_068312373.1 or WP_068314478.1 or WP_068316019.1

13. 3-oxoacyl-[acyl-carrier-protein] reductase (n-C10:0) (3OAR100), EC 2.3.1.86
   3-Oxodecanoyl-[acyl-carrier protein] + H+ + Nicotinamide adenine dinucleotide phosphate - reduced ⇌ (R)-3-Hydroxydecanoyl-[acyl-carrier protein] + Nicotinamide adenine dinucleotide phosphate  (cytosol)
   Genes: WP_068310686.1 or WP_068311708.1 or WP_068312378.1 or WP_068314540.1 or WP_068318268.1

14. 3-hydroxyacyl-[acyl-carrier-protein] dehydratase (n-C10:0) (3HAD100), EC 4.2.1.59
   (R)-3-Hydroxydecanoyl-[acyl-carrier protein] → H2O + Trans-Dec-2-enoyl-[acyl-carrier protein]  (cytosol)
   Genes: WP_068310895.1 or WP_068316362.1

15. Enoyl-[acyl-carrier-protein] reductase (NADH) (n-C10:0) (EAR100x), EC 2.3.1.-
   H+ + Nicotinamide adenine dinucleotide - reduced + Trans-Dec-2-enoyl-[acyl-carrier protein] → Decanoyl-ACP (n-C10:0ACP) + Nicotinamide adenine dinucleotide  (cytosol)
   Genes: WP_068310889.1

16. 3-oxoacyl-[acyl-carrier-protein] synthase (n-C12:0) (3OAS120), EC 2.3.1.86
   Decanoyl-ACP (n-C10:0ACP) + H+ + Malonyl-[acyl-carrier protein] → 3-Oxododecanoyl-[acyl-carrier protein] + Acyl carrier protein + CO2  (cytosol)
   Genes: WP_068310892.1 or WP_068312373.1 or WP_068314478.1 or WP_068316019.1

17. 3-oxoacyl-[acyl-carrier-protein] reductase (n-C12:0) (3OAR120), EC 2.3.1.86
   3-Oxododecanoyl-[acyl-carrier protein] + H+ + Nicotinamide adenine dinucleotide phosphate - reduced ⇌ (R)-3-Hydroxydodecanoyl-[acyl-carrier protein] + Nicotinamide adenine dinucleotide phosphate  (cytosol)
   Genes: WP_068310686.1 or WP_068311708.1 or WP_068312378.1 or WP_068314540.1 or WP_068318268.1

18. 3-hydroxyacyl-[acyl-carrier-protein] dehydratase (n-C12:0) (3HAD120), EC 4.2.1.59
   (R)-3-Hydroxydodecanoyl-[acyl-carrier protein] → H2O + Trans-Dodec-2-enoyl-[acyl-carrier protein]  (cytosol)
   Genes: WP_068310895.1 or WP_068316362.1

19. Enoyl-[acyl-carrier-protein] reductase (NADH) (n-C12:0) (EAR120x), EC 2.3.1.-
   H+ + Nicotinamide adenine dinucleotide - reduced + Trans-Dodec-2-enoyl-[acyl-carrier protein] → Dodecanoyl-ACP (n-C12:0ACP) + Nicotinamide adenine dinucleotide  (cytosol)
   Genes: WP_068310889.1

20. 3-oxoacyl-[acyl-carrier-protein] synthase (n-C14:0) (3OAS140), EC 2.3.1.86
   Dodecanoyl-ACP (n-C12:0ACP) + H+ + Malonyl-[acyl-carrier protein] → 3-Oxotetradecanoyl-[acyl-carrier protein] + Acyl carrier protein + CO2  (cytosol)
   Genes: WP_068310892.1 or WP_068312373.1 or WP_068314478.1 or WP_068316019.1

21. 3-oxoacyl-[acyl-carrier-protein] reductase (n-C14:0) (3OAR140), EC 2.3.1.86
   3-Oxotetradecanoyl-[acyl-carrier protein] + H+ + Nicotinamide adenine dinucleotide phosphate - reduced ⇌ (R)-3-Hydroxytetradecanoyl-[acyl-carrier protein] + Nicotinamide adenine dinucleotide phosphate  (cytosol)
   Genes: WP_068310686.1 or WP_068311708.1 or WP_068312378.1 or WP_068314540.1 or WP_068318268.1

22. 3-hydroxyacyl-[acyl-carrier-protein] dehydratase (n-C14:0) (3HAD140), EC 4.2.1.59
   (R)-3-Hydroxytetradecanoyl-[acyl-carrier protein] → H2O + Trans-Tetradec-2-enoyl-[acyl-carrier protein]  (cytosol)
   Genes: WP_068310895.1 or WP_068316362.1

23. Enoyl-[acyl-carrier-protein] reductase (NADH) (n-C14:0) (EAR140x), EC 2.3.1.-
   H+ + Nicotinamide adenine dinucleotide - reduced + Trans-Tetradec-2-enoyl-[acyl-carrier protein] → Myristoyl-ACP (n-C14:0ACP) + Nicotinamide adenine dinucleotide  (cytosol)
   Genes: WP_068310889.1

24. 3-oxoacyl-[acyl-carrier-protein] synthase (n-C16:0) (3OAS160), EC 2.3.1.86
   H+ + Malonyl-[acyl-carrier protein] + Myristoyl-ACP (n-C14:0ACP) → 3-Oxohexadecanoyl-[acyl-carrier protein] + Acyl carrier protein + CO2  (cytosol)
   Genes: WP_068310892.1 or WP_068312373.1 or WP_068314478.1 or WP_068316019.1

25. 3-oxoacyl-[acyl-carrier-protein] reductase (n-C16:0) (3OAR160), EC 2.3.1.86
   3-Oxohexadecanoyl-[acyl-carrier protein] + H+ + Nicotinamide adenine dinucleotide phosphate - reduced ⇌ R-3-hydroxypalmitoyl-[acyl-carrier protein] + Nicotinamide adenine dinucleotide phosphate  (cytosol)
   Genes: WP_068310686.1 or WP_068311708.1 or WP_068312378.1 or WP_068314540.1 or WP_068318268.1

26. 3-hydroxyacyl-[acyl-carrier-protein] dehydratase (n-C16:0) (3HAD160), EC 4.2.1.59
   R-3-hydroxypalmitoyl-[acyl-carrier protein] → H2O + Trans-Hexadec-2-enoyl-[acyl-carrier protein]  (cytosol)
   Genes: WP_068310895.1 or WP_068316362.1

27. Enoyl-[acyl-carrier-protein] reductase (NADH) (n-C16:0) (EAR160x), EC 1.3.1.9
   H+ + Nicotinamide adenine dinucleotide - reduced + Trans-Hexadec-2-enoyl-[acyl-carrier protein] → Nicotinamide adenine dinucleotide + Palmitoyl-ACP (n-C16:0ACP)  (cytosol)
   Genes: WP_068310889.1

28. 3-oxoacyl-[acyl-carrier-protein] synthase (n-C18:0) (3OAS180), EC 2.3.1.41
   H+ + Malonyl-[acyl-carrier protein] + Palmitoyl-ACP (n-C16:0ACP) → 3-Oxooctadecanoyl-[acyl-carrier protein] + Acyl carrier protein + CO2  (cytosol)
   Genes: WP_068310892.1 or WP_068312373.1 or WP_068314478.1 or WP_068316019.1

29. 3-oxoacyl-[acyl-carrier-protein] reductase (n-C18:0) (3OAR180), EC 1.1.1.100
   3-Oxooctadecanoyl-[acyl-carrier protein] + H+ + Nicotinamide adenine dinucleotide phosphate - reduced ⇌ (R)-3-Hydroxyoctadecanoyl-[acyl-carrier protein] + Nicotinamide adenine dinucleotide phosphate  (cytosol)
   Genes: WP_068310686.1 or WP_068311708.1 or WP_068312378.1 or WP_068314540.1 or WP_068318268.1

30. 3-hydroxyacyl-[acyl-carrier-protein] dehydratase (n-C18:0) (3HAD180), EC 4.2.1.61
   (R)-3-Hydroxyoctadecanoyl-[acyl-carrier protein] → H2O + Trans-octadec-2-enoyl-[acyl-carrier protein]  (cytosol)
   Genes: WP_068310895.1 or WP_068316362.1

31. Enoyl-[acyl-carrier-protein] reductase (NADH) (n-C18:0) (EAR180x), EC 1.3.1.9
   H+ + Nicotinamide adenine dinucleotide - reduced + Trans-octadec-2-enoyl-[acyl-carrier protein] → Nicotinamide adenine dinucleotide + Octadecanoyl-ACP (n-C18:0ACP)  (cytosol)
   Genes: WP_068310889.1

32. Enoyl-[acyl-carrier-protein] reductase (NADPH) (n-C18:0) (EAR180y), EC 1.3.1.10
   H+ + Nicotinamide adenine dinucleotide phosphate - reduced + Trans-octadec-2-enoyl-[acyl-carrier protein] → Nicotinamide adenine dinucleotide phosphate + Octadecanoyl-ACP (n-C18:0ACP)  (cytosol)
   Genes: WP_068310889.1 or WP_068318333.1

33. Acyl-[acyl-carrier-protein] synthetase  (n-C14:1) (AACPS2), EC 6.2.1.20
   Acyl carrier protein + ATP + Tetradecenoate (n-C14:1) → AMP + Diphosphate + Cis-tetradec-7-enoyl-[acyl-carrier protein] (n-C14:1)  (cytosol)

34. 3-oxoacyl-[acyl-carrier-protein] synthase (n-C16:1) (3OAS161), EC 2.3.1.41
   H+ + Malonyl-[acyl-carrier protein] + Cis-tetradec-7-enoyl-[acyl-carrier protein] (n-C14:1) → 3-oxo-cis-palm-9-eoyl-[acyl-carrier protein] + Acyl carrier protein + CO2  (cytosol)
   Genes: WP_068310892.1 or WP_068312373.1 or WP_068314478.1 or WP_068316019.1

35. 3-oxoacyl-[acyl-carrier-protein] reductase (n-C16:1) (3OAR161), EC 1.1.1.100
   3-oxo-cis-palm-9-eoyl-[acyl-carrier protein] + H+ + Nicotinamide adenine dinucleotide phosphate - reduced → (R)-3-hydroxy-cis-palm-9-eoyl-[acyl-carrier protein] + Nicotinamide adenine dinucleotide phosphate  (cytosol)
   Genes: WP_068310686.1 or WP_068311708.1 or WP_068312378.1 or WP_068314540.1 or WP_068318268.1

36. 3-hydroxyacyl-[acyl-carrier-protein] dehydratase (n-C16:1) (3HAD161), EC 4.2.1.61
   (R)-3-hydroxy-cis-palm-9-eoyl-[acyl-carrier protein] → H2O + Trans-3-cis-9-palmitoleoyl-[acyl-carrier protein]  (cytosol)
   Genes: WP_068310895.1 or WP_068316362.1

37. Enoyl-[acyl-carrier-protein] reductase (NADH) (n-C16:1) (EAR161x), EC 1.3.1.9
   H+ + Nicotinamide adenine dinucleotide - reduced + Trans-3-cis-9-palmitoleoyl-[acyl-carrier protein] → Cis-hexadec-9-enoyl-[acyl-carrier protein] (n-C16:1) + Nicotinamide adenine dinucleotide  (cytosol)
   Genes: WP_068310889.1

38. 3-oxoacyl-[acyl-carrier-protein] synthase (n-C18:1) (3OAS181), EC 2.3.1.179
   H+ + Cis-hexadec-9-enoyl-[acyl-carrier protein] (n-C16:1) + Malonyl-[acyl-carrier protein] → 3-oxo-cis-vacc-11-enoyl-[acyl-carrier protein] + Acyl carrier protein + CO2  (cytosol)
   Genes: WP_068310892.1 or WP_068312373.1 or WP_068314478.1 or WP_068316019.1

39. 3-oxoacyl-[acyl-carrier-protein] reductase (n-C18:1) (3OAR181), EC 1.1.1.100
   3-oxo-cis-vacc-11-enoyl-[acyl-carrier protein] + H+ + Nicotinamide adenine dinucleotide phosphate - reduced → (R)-3-hydroxy-cis-vacc-11-enoyl-[acyl-carrier protein] + Nicotinamide adenine dinucleotide phosphate  (cytosol)
   Genes: WP_068310686.1 or WP_068311708.1 or WP_068312378.1 or WP_068314540.1 or WP_068318268.1

40. 3-hydroxyacyl-[acyl-carrier-protein] dehydratase (n-C18:1) (3HAD181), EC 4.2.1.61
   (R)-3-hydroxy-cis-vacc-11-enoyl-[acyl-carrier protein] → H2O + Trans-3-cis-11-vacceoyl-[acyl-carrier protein]  (cytosol)
   Genes: WP_068310895.1 or WP_068316362.1

41. Enoyl-[acyl-carrier-protein] reductase (NADH) (n-C18:1) (EAR181x), EC 1.3.1.9
   H+ + Nicotinamide adenine dinucleotide - reduced + Trans-3-cis-11-vacceoyl-[acyl-carrier protein] → Nicotinamide adenine dinucleotide + Cis-octadec-11-enoyl-[acyl-carrier protein] (n-C18:1)  (cytosol)
   Genes: WP_068310889.1

42. Enoyl-[acyl-carrier-protein] reductase (NADPH) (n-C18:1) (EAR181y), EC 1.3.1.10
   H+ + Nicotinamide adenine dinucleotide phosphate - reduced + Trans-3-cis-11-vacceoyl-[acyl-carrier protein] → Nicotinamide adenine dinucleotide phosphate + Cis-octadec-11-enoyl-[acyl-carrier protein] (n-C18:1)  (cytosol)
   Genes: WP_068310889.1 or WP_068318333.1

43. Acyl-[acyl-carrier-protein] synthetase  (n-C16:0) (AACPS3), EC 6.2.1.20
   Acyl carrier protein + ATP + Hexadecanoate (n-C16:0) → AMP + Palmitoyl-ACP (n-C16:0ACP) + Diphosphate  (cytosol)

44. Acyl-[acyl-carrier-protein] synthetase  (n-C16:1) (AACPS4)
   Acyl carrier protein + ATP + Hexadecenoate (n-C16:1) → AMP + Cis-hexadec-9-enoyl-[acyl-carrier protein] (n-C16:1) + Diphosphate  (cytosol)

45. Acyl-[acyl-carrier-protein] synthetase  (n-C18:1) (AACPS5)
   Acyl carrier protein + ATP + Octadecenoate (n-C18:1) → AMP + Cis-octadec-11-enoyl-[acyl-carrier protein] (n-C18:1) + Diphosphate  (cytosol)

46. Acyl-[acyl-carrier-protein] synthetase  (n-C18:0) (AACPS6), EC 6.2.1.20
   Acyl carrier protein + ATP + Octadecanoate (n-C18:0) → AMP + Octadecanoyl-ACP (n-C18:0ACP) + Diphosphate  (cytosol)

47. Acyl-[acyl-carrier-protein] synthetase  (n-C12:0) (AACPS7), EC 6.2.1.
   Acyl carrier protein + ATP + Dodecanoate (n-C12:0) → AMP + Dodecanoyl-ACP (n-C12:0ACP) + Diphosphate  (cytosol)

48. Acyl-[acyl-carrier-protein] synthetase  (n-C10:0) (AACPS8), EC 6.2.1.20
   Acyl carrier protein + ATP + Decanoate (n-C10:0) → AMP + Decanoyl-ACP (n-C10:0ACP) + Diphosphate  (cytosol)

49. Acyl-[acyl-carrier-protein] synthetase  (n-C8:0) (AACPS9), EC 6.2.1.
   Acyl carrier protein + ATP + Octanoate (n-C8:0) → AMP + Octanoyl-ACP (n-C8:0ACP) + Diphosphate  (cytosol)

50. Enoyl-[acyl-carrier-protein] reductase (NADPH) (n-C16:1) (EAR161y), EC 1.3.1.10
   H+ + Nicotinamide adenine dinucleotide phosphate - reduced + Trans-3-cis-9-palmitoleoyl-[acyl-carrier protein] → Cis-hexadec-9-enoyl-[acyl-carrier protein] (n-C16:1) + Nicotinamide adenine dinucleotide phosphate  (cytosol)
   Genes: WP_068310889.1 or WP_068318333.1

51. Enoyl-[acyl-carrier-protein] reductase (NADPH) (n-C16:0) (EAR160y), EC 1.3.1.10
   H+ + Nicotinamide adenine dinucleotide phosphate - reduced + Trans-Hexadec-2-enoyl-[acyl-carrier protein] → Nicotinamide adenine dinucleotide phosphate + Palmitoyl-ACP (n-C16:0ACP)  (cytosol)
   Genes: WP_068310889.1 or WP_068318333.1

52. Enoyl-[acyl-carrier-protein] reductase (NADPH) (n-C14:0) (EAR140y), EC 2.3.1.86
   H+ + Nicotinamide adenine dinucleotide phosphate - reduced + Trans-Tetradec-2-enoyl-[acyl-carrier protein] → Myristoyl-ACP (n-C14:0ACP) + Nicotinamide adenine dinucleotide phosphate  (cytosol)
   Genes: WP_068310889.1 or WP_068318333.1

53. Enoyl-[acyl-carrier-protein] reductase (NADPH) (n-C12:0) (EAR120y), EC 2.3.1.86
   H+ + Nicotinamide adenine dinucleotide phosphate - reduced + Trans-Dodec-2-enoyl-[acyl-carrier protein] → Dodecanoyl-ACP (n-C12:0ACP) + Nicotinamide adenine dinucleotide phosphate  (cytosol)
   Genes: WP_068310889.1 or WP_068318333.1

54. Enoyl-[acyl-carrier-protein] reductase (NADPH) (n-C10:0) (EAR100y), EC 2.3.1.86
   H+ + Nicotinamide adenine dinucleotide phosphate - reduced + Trans-Dec-2-enoyl-[acyl-carrier protein] → Decanoyl-ACP (n-C10:0ACP) + Nicotinamide adenine dinucleotide phosphate  (cytosol)
   Genes: WP_068310889.1 or WP_068318333.1

55. Trans-2-decenoyl-ACP isomerase (T2DECAI)
   Trans-Dec-2-enoyl-[acyl-carrier protein] ⇌ Cis-dec-3-enoyl-[acyl-carrier protein] (n-C10:1)  (cytosol)
   Genes: WP_068310895.1 or WP_068316362.1

56. 3-oxoacyl-[acyl-carrier-protein] synthase (n-C12:1) (3OAS121), EC 2.3.1.41
   Cis-dec-3-enoyl-[acyl-carrier protein] (n-C10:1) + H+ + Malonyl-[acyl-carrier protein] → 3-oxo-cis-dodec-5-enoyl-[acyl-carrier protein] + Acyl carrier protein + CO2  (cytosol)
   Genes: WP_068310892.1 or WP_068312373.1 or WP_068314478.1 or WP_068316019.1

57. 3-oxoacyl-[acyl-carrier-protein] reductase (n-C12:1) (3OAR121), EC 1.1.1.100
   3-oxo-cis-dodec-5-enoyl-[acyl-carrier protein] + H+ + Nicotinamide adenine dinucleotide phosphate - reduced → (R)-3-hydroxy-cis-dodec-5-enoyl-[acyl-carrier protein] + Nicotinamide adenine dinucleotide phosphate  (cytosol)
   Genes: WP_068310686.1 or WP_068311708.1 or WP_068312378.1 or WP_068314540.1 or WP_068318268.1

58. 3-hydroxyacyl-[acyl-carrier-protein] dehydratase (n-C12:1) (3HAD121), EC 4.2.1.61
   (R)-3-hydroxy-cis-dodec-5-enoyl-[acyl-carrier protein] → H2O + Trans-3-cis-5-dodecenoyl-[acyl-carrier protein]  (cytosol)
   Genes: WP_068310895.1 or WP_068316362.1

59. Enoyl-[acyl-carrier-protein] reductase (NADH) (n-C12:1) (EAR121x), EC 1.3.1.9
   H+ + Nicotinamide adenine dinucleotide - reduced + Trans-3-cis-5-dodecenoyl-[acyl-carrier protein] → Cis-dodec-5-enoyl-[acyl-carrier protein] (n-C12:1) + Nicotinamide adenine dinucleotide  (cytosol)
   Genes: WP_068310889.1

60. 3-oxoacyl-[acyl-carrier-protein] synthase (n-C14:1) (3OAS141), EC 2.3.1.41
   Cis-dodec-5-enoyl-[acyl-carrier protein] (n-C12:1) + H+ + Malonyl-[acyl-carrier protein] → 3-oxo-cis-myristol-7-eoyl-[acyl-carrier protein] + Acyl carrier protein + CO2  (cytosol)
   Genes: WP_068310892.1 or WP_068312373.1 or WP_068314478.1 or WP_068316019.1

61. 3-oxoacyl-[acyl-carrier-protein] reductase (n-C14:1) (3OAR141), EC 1.1.1.100
   3-oxo-cis-myristol-7-eoyl-[acyl-carrier protein] + H+ + Nicotinamide adenine dinucleotide phosphate - reduced → (R)-3-hydroxy-cis-myristol-7-eoyl-[acyl-carrier protein] + Nicotinamide adenine dinucleotide phosphate  (cytosol)
   Genes: WP_068310686.1 or WP_068311708.1 or WP_068312378.1 or WP_068314540.1 or WP_068318268.1

62. 3-hydroxyacyl-[acyl-carrier-protein] dehydratase (n-C14:1) (3HAD141), EC 4.2.1.61
   (R)-3-hydroxy-cis-myristol-7-eoyl-[acyl-carrier protein] → H2O + Trans-3-cis-7-myristoleoyl-[acyl-carrier protein]  (cytosol)
   Genes: WP_068310895.1 or WP_068316362.1

63. Enoyl-[acyl-carrier-protein] reductase (NADH) (n-C14:1) (EAR141x), EC 1.3.1.9
   H+ + Nicotinamide adenine dinucleotide - reduced + Trans-3-cis-7-myristoleoyl-[acyl-carrier protein] → Nicotinamide adenine dinucleotide + Cis-tetradec-7-enoyl-[acyl-carrier protein] (n-C14:1)  (cytosol)
   Genes: WP_068310889.1

64. Enoyl-[acyl-carrier-protein] reductase (NADPH) (n-C14:1) (EAR141y), EC 1.3.1.10
   H+ + Nicotinamide adenine dinucleotide phosphate - reduced + Trans-3-cis-7-myristoleoyl-[acyl-carrier protein] → Nicotinamide adenine dinucleotide phosphate + Cis-tetradec-7-enoyl-[acyl-carrier protein] (n-C14:1)  (cytosol)
   Genes: WP_068310889.1 or WP_068318333.1

65. Enoyl-[acyl-carrier-protein] reductase (NADPH) (n-C12:1) (EAR121y), EC 1.3.1.10
   H+ + Nicotinamide adenine dinucleotide phosphate - reduced + Trans-3-cis-5-dodecenoyl-[acyl-carrier protein] → Cis-dodec-5-enoyl-[acyl-carrier protein] (n-C12:1) + Nicotinamide adenine dinucleotide phosphate  (cytosol)
   Genes: WP_068310889.1 or WP_068318333.1

66. Enoyl-[acyl-carrier-protein] reductase (NADPH) (n-C8:0) (EAR80y), EC 2.3.1.86
   H+ + Nicotinamide adenine dinucleotide phosphate - reduced + Trans-Oct-2-enoyl-[acyl-carrier protein] → Nicotinamide adenine dinucleotide phosphate + Octanoyl-ACP (n-C8:0ACP)  (cytosol)
   Genes: WP_068310889.1 or WP_068318333.1

67. Enoyl-[acyl-carrier-protein] reductase (NADPH) (n-C6:0) (EAR60y), EC 2.3.1.86
   H+ + Nicotinamide adenine dinucleotide phosphate - reduced + Trans-Hex-2-enoyl-[acyl-carrier protein] → Hexanoyl-ACP (n-C6:0ACP) + Nicotinamide adenine dinucleotide phosphate  (cytosol)
   Genes: WP_068310889.1 or WP_068318333.1

68. Enoyl-[acyl-carrier-protein] reductase (NADPH) (n-C4:0) (EAR40y), EC 2.3.1.86
   But-2-enoyl-[acyl-carrier protein] + H+ + Nicotinamide adenine dinucleotide phosphate - reduced → Butyryl-ACP (n-C4:0ACP) + Nicotinamide adenine dinucleotide phosphate  (cytosol)
   Genes: WP_068310889.1 or WP_068318333.1

69. D-alanine-D-alanine ligase (reversible) (ALAALAr), EC 6.3.2.4
   2 D-Alanine + ATP ⇌ ADP + D-Alanyl-D-alanine + H+ + Phosphate  (cytosol)
   Genes: WP_068315687.1

70. UDP-N-acetylmuramoyl-L-alanyl-D-glutamyl-meso-2,6-diaminopimeloyl-D-alanyl-D-alanine synthetase (UGMDDS), EC 6.3.2.10
   D-Alanyl-D-alanine + ATP + UDP-N-acetylmuramoyl-L-alanyl-D-gamma-glutamyl-meso-2,6-diaminopimelate → ADP + H+ + Phosphate + UDP-N-acetylmuramoyl-L-alanyl-D-glutamyl-meso-2,6-diaminopimeloyl-D-alanyl-D-alanine  (cytosol)

71. Phospho-N-acetylmuramoyl-pentapeptide-transferase (meso-2,6-diaminopimelate) (PAPPT3), EC 2.7.8.13
   Undecaprenyl phosphate + UDP-N-acetylmuramoyl-L-alanyl-D-glutamyl-meso-2,6-diaminopimeloyl-D-alanyl-D-alanine → Undecaprenyl-diphospho-N-acetylmuramoyl-L-alanyl-D-glutamyl-meso-2,6-diaminopimeloyl-D-alanyl-D-alanine + UMP  (cytosol)
   Genes: WP_068314862.1

72. UDP-N-acetylglucosamine-N-acetylmuramyl-(pentapeptide)pyrophosphoryl-undecaprenol N-acetylglucosamine transferase (UAGPT3), EC 2.4.1.227
   UDP-N-acetyl-D-glucosamine + Undecaprenyl-diphospho-N-acetylmuramoyl-L-alanyl-D-glutamyl-meso-2,6-diaminopimeloyl-D-alanyl-D-alanine → H+ + Undecaprenyl-diphospho-N-acetylmuramoyl-(N-acetylglucosamine)-L-ala-D-glu-meso-2,6-diaminopimeloyl-D-ala-D-ala + UDP  (cytosol)
   Genes: WP_068314854.1

73. Ethanolamine ammonia-lyase (ETHAAL), EC 4.3.1.7
   Ethanolamine → Acetaldehyde + Ammonium  (cytosol)

74. Fatty-acid-CoA thioesterase (decanoate) (FACOAE100), EC 3.1.2.2
   Decanoyl-CoA (n-C10:0CoA) + H2O → Coenzyme A + Decanoate (n-C10:0) + H+  (cytosol)
   Genes: WP_068310778.1

75. Fatty-acid-CoA thioesterase (octanoate) (FACOAE80)
   H2O + Octanoyl-CoA (n-C8:0CoA) → Coenzyme A + H+ + Octanoate (n-C8:0)  (cytosol)
   Genes: WP_068310778.1

76. Fatty-acid-CoA ligase (dodecanoate transport via vectoral Co-A coupling) (FACOAL120t2pp)
   ATP [cytosol] + Coenzyme A [cytosol] + Dodecanoate (n-C12:0) [periplasm] + H+ [periplasm] → AMP [cytosol] + Dodecanoyl-CoA (n-C12:0CoA) [cytosol] + H+ [cytosol] + Diphosphate [cytosol]
   Genes: WP_068312673.1

77. Fatty-acid-CoA thioesterase (dodecanoate) (FACOAE120), EC 3.1.2.2
   Dodecanoyl-CoA (n-C12:0CoA) + H2O → Coenzyme A + Dodecanoate (n-C12:0) + H+  (cytosol)
   Genes: WP_068310778.1

78. Fatty-acid-CoA ligase (tetradecanoate transport via vectoral Co-A coupling) (FACOAL140t2pp)
   ATP [cytosol] + Coenzyme A [cytosol] + H+ [periplasm] + Tetradecanoate (n-C14:0) [periplasm] → AMP [cytosol] + H+ [cytosol] + Diphosphate [cytosol] + Tetradecanoyl-CoA (n-C14:0CoA) [cytosol]
   Genes: WP_068312673.1

79. Fatty-acid-CoA thioesterase (tetradecanoate) (FACOAE140), EC 3.1.2.2
   H2O + Tetradecanoyl-CoA (n-C14:0CoA) → Coenzyme A + H+ + Tetradecanoate (n-C14:0)  (cytosol)
   Genes: WP_068310778.1 or WP_068318646.1

80. Fatty-acid-CoA ligase (tetradecenoate transport via vectoral Co-A coupling) (FACOAL141t2pp)
   ATP [cytosol] + Coenzyme A [cytosol] + H+ [periplasm] + Tetradecenoate (n-C14:1) [periplasm] → AMP [cytosol] + H+ [cytosol] + Diphosphate [cytosol] + Tetradecenoyl-CoA (n-C14:1CoA) [cytosol]
   Genes: WP_068312673.1

81. Fatty-acid-CoA thioesterase (tetradecenoate) (FACOAE141)
   H2O + Tetradecenoyl-CoA (n-C14:1CoA) → Coenzyme A + H+ + Tetradecenoate (n-C14:1)  (cytosol)
   Genes: WP_068310778.1

82. Fatty-acid-CoA ligase (hexadecanoate transport via vectoral Co-A coupling) (FACOAL160t2pp)
   ATP [cytosol] + Coenzyme A [cytosol] + H+ [periplasm] + Hexadecanoate (n-C16:0) [periplasm] → AMP [cytosol] + H+ [cytosol] + Palmitoyl-CoA (n-C16:0CoA) [cytosol] + Diphosphate [cytosol]
   Genes: WP_068312673.1

83. Fatty-acid-CoA thioesterase (hexadecanoate) (FACOAE160), EC 3.1.2.22
   H2O + Palmitoyl-CoA (n-C16:0CoA) → Coenzyme A + H+ + Hexadecanoate (n-C16:0)  (cytosol)
   Genes: WP_068310778.1 or WP_068318646.1

84. Fatty-acid-CoA ligase (hexadecenoate transport via vectoral Co-A coupling) (FACOAL161t2pp)
   ATP [cytosol] + Coenzyme A [cytosol] + H+ [periplasm] + Hexadecenoate (n-C16:1) [periplasm] → AMP [cytosol] + H+ [cytosol] + Hexadecenoyl-CoA (n-C16:1CoA) [cytosol] + Diphosphate [cytosol]
   Genes: WP_068312673.1

85. Fatty-acid-CoA thioesterase (hexadecenoate) (FACOAE161)
   H2O + Hexadecenoyl-CoA (n-C16:1CoA) → Coenzyme A + H+ + Hexadecenoate (n-C16:1)  (cytosol)
   Genes: WP_068310778.1 or WP_068318646.1

86. Fatty-acid-CoA ligase (octadecanoate transport via vectoral Co-A coupling) (FACOAL180t2pp)
   ATP [cytosol] + Coenzyme A [cytosol] + H+ [periplasm] + Octadecanoate (n-C18:0) [periplasm] → AMP [cytosol] + H+ [cytosol] + Diphosphate [cytosol] + Stearoyl-CoA (n-C18:0CoA) [cytosol]
   Genes: WP_068312673.1

87. Fatty-acid-CoA thioesterase (octadecanoate) (FACOAE180), EC 3.1.2.2
   H2O + Stearoyl-CoA (n-C18:0CoA) → Coenzyme A + H+ + Octadecanoate (n-C18:0)  (cytosol)
   Genes: WP_068310778.1

88. Fatty-acid-CoA ligase (octadecenoate transport via vectoral Co-A coupling) (FACOAL181t2pp)
   ATP [cytosol] + Coenzyme A [cytosol] + H+ [periplasm] + Octadecenoate (n-C18:1) [periplasm] → AMP [cytosol] + H+ [cytosol] + Octadecenoyl-CoA (n-C18:1CoA) [cytosol] + Diphosphate [cytosol]
   Genes: WP_068312673.1

89. Fatty-acid-CoA thioesterase (octadecenoate) (FACOAE181)
   H2O + Octadecenoyl-CoA (n-C18:1CoA) → Coenzyme A + H+ + Octadecenoate (n-C18:1)  (cytosol)
   Genes: WP_068310778.1

90. Fatty-acid-CoA ligase (hexanoate transport via vectoral Co-A coupling) (FACOAL60t2pp)
   ATP [cytosol] + Coenzyme A [cytosol] + H+ [periplasm] + Hexanoate (n-C6:0) [periplasm] → AMP [cytosol] + H+ [cytosol] + Hexanoyl-CoA (n-C6:0CoA) [cytosol] + Diphosphate [cytosol]
   Genes: WP_068312673.1

91. Fatty-acid-CoA thioesterase (hexanoate) (FACOAE60)
   H2O + Hexanoyl-CoA (n-C6:0CoA) → Coenzyme A + H+ + Hexanoate (n-C6:0)  (cytosol)
   Genes: WP_068310778.1

92. Glucosamine-1-phosphate N-acetyltransferase (G1PACT), EC 2.3.1.157
   Acetyl-CoA + D-Glucosamine 1-phosphate → N-Acetyl-D-glucosamine 1-phosphate + Coenzyme A + H+  (cytosol)
   Genes: WP_068312187.1

93. UDP-N-acetylglucosamine diphosphorylase (UAGDP), EC 2.7.7.23
   N-Acetyl-D-glucosamine 1-phosphate + H+ + UTP → Diphosphate + UDP-N-acetyl-D-glucosamine  (cytosol)
   Genes: WP_068312187.1

94. UDP-N-acetylglucosamine 1-carboxyvinyltransferase (UAGCVT), EC 2.5.1.7
   Phosphoenolpyruvate + UDP-N-acetyl-D-glucosamine → Phosphate + UDP-N-acetyl-3-O-(1-carboxyvinyl)-D-glucosamine  (cytosol)
   Genes: WP_068318026.1

95. UDP-N-acetylenolpyruvoylglucosamine reductase (UAPGR), EC 1.3.1.98
   H+ + Nicotinamide adenine dinucleotide phosphate - reduced + UDP-N-acetyl-3-O-(1-carboxyvinyl)-D-glucosamine → Nicotinamide adenine dinucleotide phosphate + UDP-N-acetylmuramate  (cytosol)
   Genes: WP_068314848.1

96. UDP-N-acetylmuramoyl-L-alanine synthetase (UAMAS), EC 6.3.2.8
   L-Alanine + ATP + UDP-N-acetylmuramate → ADP + H+ + Phosphate + UDP-N-acetylmuramoyl-L-alanine  (cytosol)
   Genes: WP_068314851.1

97. UDP-N-acetylmuramoyl-L-alanyl-D-glutamate synthetase (UAMAGS), EC 6.3.2.9
   ATP + D-Glutamate + UDP-N-acetylmuramoyl-L-alanine → ADP + H+ + Phosphate + UDP-N-acetylmuramoyl-L-alanyl-D-glutamate  (cytosol)
   Genes: WP_068314859.1

98. UDP-N-acetylmuramoyl-L-alanyl-D-glutamyl-meso-2,6-diaminopimelate synthetase (UAAGDS), EC 6.3.2.13
   Meso-2,6-Diaminoheptanedioate + ATP + UDP-N-acetylmuramoyl-L-alanyl-D-glutamate → ADP + H+ + Phosphate + UDP-N-acetylmuramoyl-L-alanyl-D-gamma-glutamyl-meso-2,6-diaminopimelate  (cytosol)
   Genes: WP_082733851.1

99. UTP-glucose-1-phosphate uridylyltransferase (irreversible) (GALUi), EC 2.7.7.9
   D-Glucose 1-phosphate + H+ + UTP → Diphosphate + UDPglucose  (cytosol)
   Genes: WP_068317666.1

100. UDPglucose 6-dehydrogenase (UDPGD), EC 1.1.1.22
   H2O + 2 Nicotinamide adenine dinucleotide + UDPglucose → 3 H+ + 2 Nicotinamide adenine dinucleotide - reduced + UDP-D-glucuronate  (cytosol)
   Genes: WP_068316827.1

101. Glutamine-fructose-6-phosphate transaminase (GF6PTA), EC 2.6.1.16
   D-Fructose 6-phosphate + L-Glutamine → D-Glucosamine 6-phosphate + L-Glutamate  (cytosol)
   Genes: WP_068312184.1 or WP_068315112.1

102. Phosphoglucosamine mutase (PGAMT), EC 5.4.2.10
   D-Glucosamine 1-phosphate ⇌ D-Glucosamine 6-phosphate  (cytosol)
   Genes: WP_068313483.1 or WP_068317012.1

103. Glutamate racemase (GLUR), EC 5.1.1.3
   D-Glutamate ⇌ L-Glutamate  (cytosol)
   Genes: WP_082733835.1

104. Myo-inositol 1-phosphatase (MI1PP), EC 3.1.3.25
   H2O + 1D-myo-Inositol 1-phosphate → Myo-Inositol + Phosphate  (cytosol)
   Genes: WP_068313410.1 or WP_068318601.1

105. Undecaprenyl-diphosphatase (UDCPDP)
   H2O + Undecaprenyl diphosphate → H+ + Phosphate + Undecaprenyl phosphate  (cytosol)
   Genes: WP_068311526.1

106. GDP-mannose phyrophosphatase (GDPMNP), EC 3.6.1.21
   GDP-D-mannose + H2O → GMP + 2 H+ + D-Mannose 1-phosphate  (cytosol)
   Genes: WP_068317009.1

107. Mannose-1-phosphate guanylyltransferase (GDP) (MAN1PT2), EC 2.7.7.22
   GDP + H+ + D-Mannose 1-phosphate → GDP-D-mannose + Phosphate  (cytosol)
   Genes: WP_068317014.1